Streptomycin biosynthesis - Wenyingzhuangia fucanilytica
KEGG pathway wfu00521
Organism: Wenyingzhuangia fucanilytica (Prokaryotes > Bacteria > Bacteroidota > Wenyingzhuangia)
Genes are placed on KEGG's reference pathway by orthology. The organism may not use every step.
Class: Metabolism > Biosynthesis of other secondary metabolites

Streptomycin is an aminocyclitol-aminoglycoside antibiotic produced by Streptomyces griseus. Streptomycin consists of aminocyclitol (streptidine), 6-deoxyhexose (streptose), and N-methyl-L-glucosamine moieties, which are formed by independent biosynthetic pathways. All of the moieties are derived from D-glucose. The streptidine moiety is synthesized via myo-inositol, which is then oxidized at C-1 and transaminated to give scyllo-inosamine. After phosphorylation, the compound is transamidinated by arginine. The same procedure is repeated at the C-3 position. The streptose moiety is made from D-glucose via a dTDP-glucose pathway. The exact biosynthetic route for the N-methyl-L-glucosamine moiety is unknown, though the biosynthetic gene cluster have been proposed.

## dTDP-L-Rha biosynthesis, Glc-1P => dTDP-L-Rha (module M00793, complete in this genome)
1) D-Glucose 1-phosphate => dTDP-glucose. dTTP + D-Glucose 1-phosphate <=> Diphosphate + dTDP-glucose (R02328, EC 2.7.7.24). Catalysed by glucose-1-phosphate thymidylyltransferase: AXE80_11315.
2) dTDP-glucose => dTDP-4-oxo-6-deoxy-D-glucose. dTDP-glucose <=> dTDP-4-oxo-6-deoxy-D-glucose + H2O (R06513, EC 4.2.1.46). Catalysed by dTDP-glucose 4,6-dehydratase: AXE80_11330.
3) dTDP-4-oxo-6-deoxy-D-glucose <=> dTDP-4-dehydro-beta-L-rhamnose (R06514, EC 5.1.3.13). Catalysed by dTDP-4-dehydrorhamnose 3,5-epimerase: AXE80_11320.
4) dTDP-4-dehydro-beta-L-rhamnose => dTDP-L-rhamnose. dTDP-L-rhamnose + NADP+ <=> dTDP-4-dehydro-beta-L-rhamnose + NADPH + H+ (R02777, EC 1.1.1.133). Catalysed by dTDP-4-dehydrorhamnose reductase: AXE80_11325.

## Further reactions
- D-Glucose 1-phosphate <=> D-Glucose 6-phosphate (R08639, EC 5.4.2.2). Catalysed by phosphoglucomutase: AXE80_10690.
- D-Glucose => D-Glucose 6-phosphate. ATP + D-Glucose <=> ADP + D-Glucose 6-phosphate (R00299, EC 2.7.1.2). Catalysed by glucokinase: AXE80_02540.

## Modules complete in this genome
- dTDP-L-Rha biosynthesis, Glc-1P => dTDP-L-Rha (M00793)
